Organism: Salvia bowleyana
Source: MapMan bin assignment (PLAZA 5.0)

QE/qZ-type (7):
SalBow1G5413, SalBow1G3572, SalBow1G2715, SalBow1G0293, SalBow3G1967, SalBow6G1113, SalBow5G1901

MapMan bin: Photosynthesis > photophosphorylation > photosystem II > photosynthetic acclimation > non-photochemical quenching (NPQ)
Identifier: 1.1.1.5.3
Parent bin: Photosynthesis > photophosphorylation > photosystem II > photosynthetic acclimation
Child terms with annotated genes: Photosynthesis > photophosphorylation > photosystem II > photosynthetic acclimation > non-photochemical quenching (NPQ) > qE/qZ-type quenching (7)
